A KEGG organism pathway
Organism: Trachemys scripta elegans (red-eared slider) (Eukaryotes > Animals > Reptiles > Testudines)
Genes are placed on KEGG's reference pathway by orthology. The organism may not use every step.

[Reactions]
- Phosphatidylcholine => Linoleate. Phosphatidylcholine + H2O <=> 1-Acyl-sn-glycero-3-phosphocholine + Linoleate (R07064, EC 3.1.1.4). Catalysed by secretory phospholipase A2: PROCA1 (117867298), 117868003, 117868036, 117868037, 117868069, 117873107, PLA2G12B (117880126), PLA2G10 (117884013), 117887026, PLA2G1B (117888080), PLA2G3 (117888347); phospholipase B1, membrane-associated: PLB1 (117874544); cytosolic phospholipase A2: 117870301, 117876138, 117876140, 117876435, 117876466, 117876480, 117876773, 117877180, 117877371, PLA2G4A (117881822), 117885909, 117886015, 117886016, 117886341; calcium-independent phospholipase A2: PLA2G6 (117880458); HRAS-like suppressor 3: 117870768, 117880007, 117880008, 117880705, 117880937, 117881009.
- Linoleate => 9(10)-EpOME. Linoleate + Oxygen + NADPH + H+ <=> 9(10)-EpOME + NADP+ + H2O (R07055, EC 1.14.14.1). Catalysed by cytochrome P450 family 2 subfamily C: 117887460, 117888580, 117888938; cytochrome P450 family 2 subfamily J: 117882110; cytochrome P450 family 3 subfamily A: 117883793, 117883831, 117883976.
- Linoleate => 12(13)-EpOME. Linoleate + Oxygen + NADPH + H+ <=> 12(13)-EpOME + NADP+ + H2O (R07056, EC 1.14.14.1). Catalysed by cytochrome P450 family 2 subfamily C: 117887460, 117888580, 117888938; cytochrome P450 family 2 subfamily J: 117882110; cytochrome P450 family 3 subfamily A: 117883793, 117883831, 117883976.

This pathway is Linoleic acid metabolism - Trachemys scripta elegans (red-eared slider).
KEGG pathway tst00591
Class: Metabolism > Lipid metabolism
